Degradation of flavonoids - Mucilaginibacter xinganensis
KEGG pathway muc00946
Organism: Mucilaginibacter xinganensis (Prokaryotes > Bacteria > Bacteroidota > Mucilaginibacter)
Derived from the reference map by orthology, which does not show that the pathway is active here.
Class: Metabolism > Biosynthesis of other secondary metabolites

Reactions
- Daidzin => Daidzein. Daidzin + H2O <=> Daidzein + beta-D-Glucose (R13051, EC 3.2.1.21). Catalysed by beta-glucosidase: MuYL_0170, MuYL_1115, MuYL_1145, MuYL_1205, MuYL_1657, MuYL_2817, MuYL_3725; beta-glucosidase: MuYL_2206.
- Genistin => Genistein. Genistin + H2O <=> Genistein + beta-D-Glucose (R13052, EC 3.2.1.21). Catalysed by beta-glucosidase: MuYL_0170, MuYL_1115, MuYL_1145, MuYL_1205, MuYL_1657, MuYL_2817, MuYL_3725; beta-glucosidase: MuYL_2206.
- Rutin => Isoquercitrin. Rutin + H2O <=> Isoquercitrin + beta-L-Rhamnose (R13063, EC 3.2.1.40). Catalysed by alpha-L-rhamnosidase: MuYL_0478, MuYL_1203, MuYL_1490, MuYL_2935, MuYL_3594, MuYL_4788.
- Isoquercitrin => Quercetin. Isoquercitrin + H2O <=> Quercetin + beta-D-Glucose (R13065, EC 3.2.1.21). Catalysed by beta-glucosidase: MuYL_0170, MuYL_1115, MuYL_1145, MuYL_1205, MuYL_1657, MuYL_2817, MuYL_3725; beta-glucosidase: MuYL_2206.
- Naringin => Naringenin 7-O-beta-D-glucoside. Naringin + H2O <=> Naringenin 7-O-beta-D-glucoside + beta-L-Rhamnose (R13064, EC 3.2.1.40). Catalysed by alpha-L-rhamnosidase: MuYL_0478, MuYL_1203, MuYL_1490, MuYL_2935, MuYL_3594, MuYL_4788.
- Naringenin 7-O-beta-D-glucoside => Naringenin. Naringenin 7-O-beta-D-glucoside + H2O <=> Naringenin + beta-D-Glucose (R13081, EC 3.2.1.21). Catalysed by beta-glucosidase: MuYL_0170, MuYL_1115, MuYL_1145, MuYL_1205, MuYL_1657, MuYL_2817, MuYL_3725; beta-glucosidase: MuYL_2206.
